Pathway: Apoptosis - fly - Phlebotomus papatasi
KEGG pathway ppap04214
Organism: Phlebotomus papatasi (Eukaryotes > Animals > Insects > Diptera)
Derived from the reference map by orthology, which does not show that the pathway is active here.
Only part of this genome's gene assignments is listed here.
Class: Cellular Processes > Cell growth and death

Apoptosis, or programmed cell death, is a critical factor in homeostasis in all multicellular organisms, playing a crucial role in removing excess unwanted cells without stimulation of an immune response. Caspases are the central components of the apoptotic response. In Drosophila, Dark promotes activation of the initiator caspase Dronc. Drosophila inhibitor of apoptosis protein 1 (DIAP1) inhibits Dronc and the effector caspases Drice and Dcp-1. RHG family proteins such as Rpr, Hid, Grim, Sickle, and Jafrac-2 promote cell death, in part by disrupting DIAP1's ability to inhibit caspase activity. Proapoptotic proteins such as caspases and RHG proteins are regulated through multiple pathways. The Drosophila steroid hormone ecdysone mediates cell death by controling the up-regulation of a number of proapoptotic genes. Cytotoxic stress such as DNA damage can activate P53, which in turn induces the expression of RHG genes. Eiger can initiate cell death through an IAP-sensitive cell death pathway via JNK signaling. Hid, a member of the RHG family, is negatively regulated by the epidermal growth factor (EGF) receptor-dependent survival signaling and positively regulated by the tumor suppressors Hippo, Salvador, and Warts.

Interactions and regulation (reference wiring, genes placed by orthology):
- usp/129804860 [NR1H1] induces expression of Dronc, Eip74EF, br and Eip93F.
- Eip93F induces expression of Dark, Dronc, 129802242 [CASP7] and 129798434 [STRICA].
- br induces expression of Dronc and 129802242 [CASP7].
- Eip74EF induces expression of 129802242 [CASP7].
- 129810240 [EIF2AK3] activates crc.
- Dark activates Dronc.
- Dronc activates 129802242 [CASP7].
- 129802242 [CASP7] inhibits 129804727 [EGD1], 129798888 [LMNB], eIF5 and Parp1.
- 129803222 [CASP8] activates 129802242 [CASP7].
- Egfr activates Ras85D.
- Ras85D activates 129809556 [BRAF].
- 129809556 [BRAF] activates rl.
- Traf4 activates Ask1.
- Ask1 indirectly activates bsk.
- bsk activates Jra and kay by phosphorylation.
- kay induces expression of puc.
- puc inhibits bsk.
- Jra induces expression of puc.
- 129799414 [ATR] activates p53.
- 129804631 [EGR] activates wgn.
- wgn activates Traf6.
- Traf6 activates Tak1.
- Tak1 activates hep by phosphorylation.
- hep activates bsk by phosphorylation.

Genes:
- 129804727: transcription factor BTF3 homolog 4-like [K01527]
- Dark (129803556): apoptotic protease-activating factor [K02084]
- br (129805738): broad-complex core protein [K02174]
- 129800306: Bcl-2-related ovarian killer protein [K02561]
- Traf6 (129803422): TNF receptor-associated factor 6 [K03175; EC 2.3.2.27]
- eIF5 (129800317): translation initiation factor 5 [K03262]
- Prx4 (129804783): peroxiredoxin 2/4 [K03386; EC 1.11.1.24]
- Egfr (129800426): epidermal growth factor receptor isoform X1 [K04361; EC 2.7.10.1]
- 129809556: raf homolog serine\/threonine-protein kinase Raf [K04365; EC 2.7.11.1]
- rl (129807881): mitogen-activated protein kinase ERK-A [K04371; EC 2.7.11.24]
- crc (129806044): cyclic AMP-dependent transcription factor ATF-4 [K04374]
- 129802242: caspase-1-like [K04397; EC 3.4.22.60]
- 129803222: caspase 8 [K04398; EC 3.4.22.61]
- hpo (129801765): serine\/threonine-protein kinase 3 [K04412]
- Ask1 (129799546): mitogen-activated protein kinase kinase kinase 15 isoform X1 [K04426; EC 2.7.11.25]
- Tak1 (129806187): mitogen-activated protein kinase kinase kinase 7 [K04427; EC 2.7.11.25]
- hep (129800715): dual specificity mitogen-activated protein kinase kinase hemipterous [K04431; EC 2.7.12.2]
- bsk (129806315): stress-activated protein kinase JNK isoform X1 [K04440; EC 2.7.11.24]
- Jra (129798717): transcription factor AP-1 [K04448]
- AIF (129805435): apoptosis-inducing factor 1 [K04727; EC 1.-.-.-]
- Marf (129810387): mitofusin 2 [K06030; EC 3.6.5.-]
- 129799414: serine\/threonine-protein kinase ATR-like isoform X1 [K06640; EC 2.7.11.1]
- 129798888: lamin B [K07611]
- Ras85D (129810199): GTPase KRas [K07827]
- Miro (129799691): mitochondrial Rho GTPase 1 [K07870; EC 3.6.5.-]
- 129798065: serine protease HTRA2, mitochondrial-like [K08669; EC 3.4.21.108]
- 129806828: cytochrome c [K08738]
- wts (129798496): serine\/threonine-protein kinase Warts [K08791; EC 2.7.11.1]
- 129810240: eukaryotic translation initiation factor 2-alpha kinase-like [K08860; EC 2.7.11.1]
- kay (129799744): fos-like antigen, invertebrate [K09031]
- Eip74EF (129802374): E74-like factor 1/2/4 [K09428]
- Traf4 (129806963): TNF receptor-associated factor 4 [K09848]
- p53 (129798760): tumor protein p63 [K10149]
- Bruce (129798011): baculoviral IAP repeat-containing protein 6 (apollon) [K10586; EC 2.3.2.23]
- usp (129803780): nuclear receptor subfamily 2 group B member 4 [K14030]
- 129804860: ecdysone receptor [K14034]
- 129804631: eiger [K16678]
- wgn (129807891): wengen [K16679]
- sav (129799906): scaffold protein salvador [K16686]
- Drp1 (129807621): dynamin 1-like protein [K17065; EC 3.6.5.5]
- Dronc (129799568): caspase Dronc [K20009; EC 3.4.22.-]
- 129798434: Ser/Thr-rich caspase [K20010; EC 3.4.22.-]
- Eip93F (129810036): ecdysone-induced protein 93F, isoform B [K20015]
- puc (129809624): dual specificity protein phosphatase 10 [K20216; EC 3.1.3.16, 3.1.3.48]
- Parp1 (129799272): poly [ADP-ribose] polymerase 1 [K24070; EC 2.4.2.30]
